Organism: Breoghania L-A4, genome GCF_003432385.1 (Alphaproteobacteria); 8 of 10 orthologous groups of one pathway present.

- ThrA, Homoserine dehydrogenase (COG0460; EC 1.1.1.3): D1F64_RS14125 (WP_117412947.1, 447 aa)
  (1) L-homoserine + NAD(+) = L-aspartate 4-semialdehyde + NADH + H(+). (2) L-homoserine + NADP(+) = L-aspartate 4-semialdehyde + NADPH + H(+)
- MetC, Cystathionine gamma-synthase (COG0626; EC 2.5.1.48): D1F64_RS05675 (WP_117414451.1, 408 aa), D1F64_RS08645 (WP_117412111.1, 382 aa), D1F64_RS13885 (WP_248304463.1, 396 aa)
  O-succinyl-L-homoserine + L-cysteine = L,L-cystathionine + succinate + H(+)
- MET2, Homoserine O-acetyltransferase (COG2021; EC 2.3.1.31): D1F64_RS00705 (WP_117410845.1, 402 aa)
  L-homoserine + acetyl-CoA = O-acetyl-L-homoserine + CoA
- MET17, O-acetylhomoserine sulfhydrylase (COG2873; EC 2.5.1.49): D1F64_RS18565 (WP_117414715.1, 428 aa)
  O-acetyl-L-homoserine + methanethiol = L-methionine + acetate + H(+)
- MetE, Methionine synthase II (cobalamin-independent) (COG0620; EC 2.1.1.14): D1F64_RS08705 (WP_117412123.1, 343 aa), D1F64_RS20275 (WP_117413904.1, 377 aa), D1F64_RS22035 (WP_117414176.1, 372 aa)
  5-methyltetrahydropteroyltri-L-glutamate + L-homocysteine = tetrahydropteroyltri-L-glutamate + L-methionine
- MetH1, Methionine synthase I (cobalamin-dependent), methyltransferase domain (COG0646; EC 2.1.1.13): D1F64_RS16770 (WP_117413350.1, 1249 aa)
  (6S)-5-methyl-5,6,7,8-tetrahydrofolate + L-homocysteine = (6S)-5,6,7,8-tetrahydrofolate + L-methionine
- MetH2, Methionine synthase I, cobalamin-binding domain (COG1410; EC 2.1.1.13): D1F64_RS16770 (WP_117413350.1, 1249 aa)
  (6S)-5-methyl-5,6,7,8-tetrahydrofolate + L-homocysteine = (6S)-5,6,7,8-tetrahydrofolate + L-methionine
- MetK, S-adenosylmethionine synthetase (COG0192; EC 2.5.1.6): D1F64_RS01660 (WP_117414348.1, 390 aa)
  L-methionine + ATP + H2O = S-adenosyl-L-methionine + phosphate + diphosphate
Not found in this genome: MetA (COG1897), MetK2 (COG1812)

Pathway or system: Methionine biosynthesis.
